Gut microbiome atlas model msp_0460: Phenylpropanoid biosynthesis
Organism: unclassified Bacteroides (metagenomic species pangenome msp_0460)
4 reactions.
The model file names no subsystems; reactions are grouped by the subsystem or pathway that their identifiers have in BiGG, VMH, KEGG or MetaCyc, so a group may be only a fragment of its pathway.

1. phenylacrylic acid decarboxylase, EC 4.1.1.-
   H+ + 4-Coumarate => CO2 + 4-Vinylphenol  (cytosol)

2. rxn02415, EC 4.1.1.-
   H+ + Caffeate => CO2 + 3,4-Dihydroxystyrene  (cytosol)

3. beta-D-Glucosyl-2-coumarinate glucohydrolase, EC 3.2.1.21
   H2O + beta-D-Glucosyl-2-coumarinate => D-Glucose + 2-Coumarinate  (cytosol)

4. S-adenosyl-L-methionine:caffeoyl-CoA 3-O-methyltransferase, EC 2.1.1.104
   S-Adenosyl-L-methionine + 5-Hydroxyferuloyl-CoA <=> S-Adenosyl-homocysteine + H+ + Sinapoyl-CoA  (cytosol)